Organism: Marvinbryantia formatexigens DSM 14469. Proteins placed by automatic annotation (unreviewed entries).

Sub-pathway: chorismate from D-erythrose 4-phosphate and phosphoenolpyruvate
Step 1 of 7: 3-deoxy-7-phosphoheptulonate synthase (EC 2.5.1.54). Genes: BRYFOR_09520 (C6LLH3)
  D-erythrose 4-phosphate + phosphoenolpyruvate + H2O = 7-phospho-2-dehydro-3-deoxy-D-arabino-heptonate + phosphate [RHEA:14717]
Step 2 of 7: 3-dehydroquinate synthase (EC 4.2.3.4). Genes: aroB (BRYFOR_06249, C6LCA2)
  7-phospho-2-dehydro-3-deoxy-D-arabino-heptonate = 3-dehydroquinate + phosphate [RHEA:21968]
Step 3 of 7: 3-dehydroquinate dehydratase (EC 4.2.1.10). Genes: aroD (BRYFOR_05987, C6LBJ2)
  3-dehydroquinate = 3-dehydroshikimate + H2O [RHEA:21096]
Step 5 of 7: shikimate kinase (EC 2.7.1.71). Genes: aroK (BRYFOR_05756, C6LAW2), aroK (BRYFOR_09795, C6LM96)
  shikimate + ATP = 3-phosphoshikimate + ADP + H(+) [RHEA:13121]
Step 6 of 7: 3-phosphoshikimate 1-carboxyvinyltransferase (EC 2.5.1.19). Genes: aroA (BRYFOR_07803, C6LGP3)
  3-phosphoshikimate + phosphoenolpyruvate = 5-O-(1-carboxyvinyl)-3-phosphoshikimate + phosphate [RHEA:21256]
Step 7 of 7: chorismate synthase (EC 4.2.3.5). Genes: aroC (BRYFOR_06441, C6LCU3)
  5-O-(1-carboxyvinyl)-3-phosphoshikimate = chorismate + phosphate [RHEA:21020]

Pathway: chorismate biosynthesis (metabolic intermediate biosynthesis) in Marvinbryantia formatexigens DSM 14469.
